MapMan bin: Protein homeostasis > protein quality control > ER Quality Control (ERQC) machinery > calnexin/calreticulin chaperone system > CNX-CRT cycle > lectin chaperone (CNX)
Species: Anthoceros agrestis
Database: MapMan bin assignment (PLAZA 5.0)
Identifier: 19.1.1.1.1.1
Parent bin: Protein homeostasis > protein quality control > ER Quality Control (ERQC) machinery > calnexin/calreticulin chaperone system > CNX-CRT cycle

Genes assigned to this bin (2):
- AagrBONN_evm.TU.Sc2ySwM_369.535
- AagrBONN_evm.TU.Sc2ySwM_344.4187
